Tyrosine metabolism in Nocardioides alkalitolerans DSM 16699
Subsystem of EMBL GEMs Nocardioides alkalitolerans DSM 16699, a genome-scale metabolic model of Nocardioides alkalitolerans DSM 16699. It holds 7 reactions and 4 genes.
The model file names no subsystems; reactions are grouped by the subsystem or pathway that their identifiers have in BiGG, VMH, KEGG or MetaCyc, so a group may be only a fragment of its pathway.

reaction | equation | compartment | EC | gene rule | PMID
34HPPOR: 4 Hydroxyphenylpyruvateoxygen oxidoreductase | 3-(4-Hydroxyphenyl)pyruvate + O2 => CO2 + Homogentisate | cytosol | 1.13.11.27 | WP_028473418.1 | -
HGNTOR: Homogentisateoxygen 1 2 oxidoreductase  decyclizing | O2 + Homogentisate => H+ + 4 Maleylacetoacetate | cytosol | 1.13.11.5 | - | -
MACACI: Maleylacetoacetate isomerase | 4 Maleylacetoacetate => 4 Fumarylacetoacetate | cytosol | 5.2.1.2 | - | -
FUMAC: Fumarylacetoacetase | H2O + 4 Fumarylacetoacetate => Acetoacetate + Fumarate + H+ | cytosol | 3.7.1.2 | WP_028473416.1 or WP_043643741.1 | -
5CM2HMUDI: 5 carboxymethyl 2 hydroxymuconate delta isomerase | 5-Carboxymethyl-2-hydroxymuconate => 5-Carboxy-2-oxohept-3-enedioate | cytosol | 5.3.3.10 | - | -
HHDDI: 2-hydroxyhepta-2,4-diene-1,7-dioate isomerase | 2-Hydroxyhepta-2-4-dienedioate <=> 2-Oxohept-3-ene-1,7-dioate | cytosol | - | WP_028472106.1 | -
OHEDH: 2-oxo-hept-3-ene-1,7-dioate hydratase | H2O + 2-Oxohept-3-ene-1,7-dioate => 2,4-Dihydroxyhept-2-enedioate | cytosol | 4.2.1.- | - | -